Glyoxylate and dicarboxylate metabolism - Acinetobacter radioresistens
KEGG pathway arj00630
Organism: Acinetobacter radioresistens (Prokaryotes > Bacteria > other Gammaproteobacteria > Acinetobacter)
Projected from a reference pathway through KEGG orthologs, so not all of it need apply to this organism.
Class: Metabolism > Carbohydrate metabolism

Glyoxylate cycle (module M00012, complete in this genome):
1) Acetyl-CoA + Oxaloacetate <=> Citrate. Citrate + CoA <=> Acetyl-CoA + H2O + Oxaloacetate (R00351, EC 2.3.3.1). Catalysed by citrate synthase: gltA (DOM24_03465).
2) Citrate <=> cis-Aconitate. Citrate <=> cis-Aconitate + H2O (R01325, EC 4.2.1.3). Catalysed by aconitate hydratase: acnA (DOM24_02355); aconitate hydratase 2 / 2-methylisocitrate dehydratase: DOM24_05150.
3) cis-Aconitate <=> Isocitrate. Isocitrate <=> cis-Aconitate + H2O (R01900, EC 4.2.1.3). Catalysed by aconitate hydratase: acnA; aconitate hydratase 2 / 2-methylisocitrate dehydratase: DOM24_05150.
4) Isocitrate => Glyoxylate. Isocitrate <=> Succinate + Glyoxylate (R00479, EC 4.1.3.1). Catalysed by isocitrate/methylisocitrate lyase: DOM24_10150.
5) Acetyl-CoA + Glyoxylate <=> (S)-Malate. (S)-Malate + CoA <=> Acetyl-CoA + H2O + Glyoxylate (R00472, EC 2.3.3.9). Catalysed by malate synthase: DOM24_05430.
6) (S)-Malate <=> Oxaloacetate. (S)-Malate + NAD+ <=> Oxaloacetate + NADH + H+ (R00342, EC 1.1.1.37). Catalysed by malate dehydrogenase: DOM24_12455.

Further reactions:
* Acetyl-CoA => Acetoacetyl-CoA. 2 Acetyl-CoA <=> CoA + Acetoacetyl-CoA (R00238, EC 2.3.1.9). Catalysed by acetyl-CoA C-acetyltransferase: DOM24_10470, DOM24_11560, DOM24_02805, DOM24_07805.
* 2-Phosphoglycolate => Glycolate. 2-Phosphoglycolate + H2O <=> Glycolate + Orthophosphate (R01334, EC 3.1.3.18). Catalysed by phosphoglycolate phosphatase: DOM24_01560, DOM24_00955, DOM24_11260.
* Hydrogen peroxide => Oxygen. 2 Hydrogen peroxide <=> Oxygen + 2 H2O (R00009, EC 1.11.1.6). Catalysed by catalase: DOM24_13910, DOM24_01655, DOM24_13505.
* Glycine => L-Serine. 5,10-Methylenetetrahydrofolate + Glycine + H2O <=> Tetrahydrofolate + L-Serine (R00945, EC 2.1.2.1). Catalysed by glycine hydroxymethyltransferase: glyA (DOM24_09005).
* Hydroxypyruvate => D-Glycerate. D-Glycerate + NAD+ <=> Hydroxypyruvate + NADH + H+ (R01388, EC 1.1.1.29, 1.1.1.81). Catalysed by glycerate dehydrogenase: DOM24_12935; glyoxylate/hydroxypyruvate/2-ketogluconate reductase: DOM24_04815; glyoxylate/hydroxypyruvate reductase: DOM24_06655.
* Hydroxypyruvate => D-Glycerate. D-Glycerate + NADP+ <=> Hydroxypyruvate + NADPH + H+ (R01392, EC 1.1.1.79, 1.1.1.81). Catalysed by glyoxylate/hydroxypyruvate/2-ketogluconate reductase: DOM24_04815; glyoxylate/hydroxypyruvate reductase: DOM24_06655.
* Glycine => Ammonia. Glycine + Tetrahydrofolate + NAD+ <=> 5,10-Methylenetetrahydrofolate + Ammonia + CO2 + NADH + H+ (R01221, EC 1.4.1.27). Catalysed by dihydrolipoyl dehydrogenase: lpdA (DOM24_05470), lpdA (DOM24_03500), DOM24_12390; glycine cleavage system H protein: gcvH (DOM24_06550).
* Glycolate <=> Glyoxylate. Glycolate + NADP+ <=> Glyoxylate + NADPH + H+ (R00465, EC 1.1.1.79). Catalysed by glyoxylate/hydroxypyruvate/2-ketogluconate reductase: DOM24_04815; glyoxylate/hydroxypyruvate reductase: DOM24_06655.
* Glycolate <=> Glyoxylate. Glycolate + NAD+ <=> Glyoxylate + NADH + H+ (R00717, EC 1.1.1.29). Catalysed by glycerate dehydrogenase: DOM24_12935.
* L-Glutamate => L-Glutamine. ATP + L-Glutamate + Ammonia <=> ADP + Orthophosphate + L-Glutamine (R00253, EC 6.3.1.2). Catalysed by glutamine synthetase: glnA (DOM24_04115).
* Hydroxypyruvate <=> 2-Hydroxy-3-oxopropanoate (R01394, EC 5.3.1.22). Catalysed by hydroxypyruvate isomerase: DOM24_02405.
* D-Glycerate => 2-Phospho-D-glycerate. D-Glycerate + ATP <=> 2-Phospho-D-glycerate + ADP (R08572, EC 2.7.1.165). Catalysed by glycerate 2-kinase: DOM24_01810.
* Acetate => Acetyl-CoA. ATP + Acetate + CoA <=> AMP + Diphosphate + Acetyl-CoA (R00235, EC 6.2.1.1). Catalysed by acetyl-CoA synthetase: DOM24_05090, DOM24_06750, acs (DOM24_13620).
* N-Formylderivatives => Formate. 10-Formyltetrahydrofolate + H2O <=> Formate + Tetrahydrofolate (R00944, EC 3.5.1.10). Catalysed by formyltetrahydrofolate deformylase: purU (DOM24_01860).

Compounds on the reference map, across all species:
Oxygen; CO2; Ammonia; Pyruvate; Acetyl-CoA; L-Glutamate; 2-Oxoglutarate; Hydrogen peroxide; Acetate; Oxaloacetate; Glycine; Succinate; Glyoxylate; Formate; L-Glutamine; L-Serine; Succinyl-CoA; Propanoyl-CoA; Glycerone phosphate; Butanoyl-CoA; (S)-Malate; Citrate; Glycolate; Hydroxypyruvate; 3-Phospho-D-glycerate; Oxalate; D-Glycerate; Glycolaldehyde; Isocitrate; Oxalyl-CoA; Acetoacetyl-CoA; cis-Aconitate; meso-Tartaric acid; 2-Phospho-D-glycerate; (S)-Methylmalonyl-CoA; Formyl-CoA; Crotonoyl-CoA; Pentanoyl-CoA; (R,R)-Tartaric acid; Dihydroxyfumarate; 2-Phosphoglycolate; 4-Hydroxy-2-oxoglutarate; 2-Hydroxy-3-oxopropanoate; D-Ribulose 1,5-bisphosphate; (R)-Methylmalonyl-CoA; Ethylene glycol; Mesaconate; 3-Ethylmalate; 3-Oxalomalate; 3-Propylmalate; Formyl phosphate; 2-Hydroxy-3-oxoadipate; 2-Hydroxy-3-oxosuccinate; trans-2,3-Epoxysuccinate; (R)-3-Hydroxybutanoyl-CoA; L-threo-3-Methylaspartate; L-Malyl-CoA; L-erythro-3-Methylmalyl-CoA; 2-Methylfumaryl-CoA; N-Formylderivatives; (2S)-Ethylmalonyl-CoA; (2S)-Methylsuccinyl-CoA; (2R)-Ethylmalonyl-CoA; D-Ribulose 1-phosphate

Modules complete in this genome:
* Glyoxylate cycle (M00012)

Related pathways:
* Glycolysis / Gluconeogenesis; Citrate cycle (TCA cycle); Pentose phosphate pathway; Fatty acid degradation; Purine metabolism; Alanine, aspartate and glutamate metabolism; Glycine, serine and threonine metabolism; Pyruvate metabolism; Carbon fixation by Calvin cycle; Vitamin B6 metabolism; Nitrogen metabolism
